MapMan bin: Cell cycle organisation > mitosis and meiosis > meiotic recombination > DNA strand exchange > RAD51c-XRCC3 accessory DSB repair heterodimer > component XRCC3
Species: Spirodela polyrhiza
Database: MapMan bin assignment (PLAZA 5.0)
Identifier: 13.3.5.4.3.2
Parent bin: Cell cycle organisation > mitosis and meiosis > meiotic recombination > DNA strand exchange > RAD51c-XRCC3 accessory DSB repair heterodimer

Genes assigned to this bin (1):
- Spipo5G0005900
